Protein biosynthesis > aminoacyl-tRNA synthetase activities > aspartate-tRNA ligase
Erigeron canadensis, MapMan bin assignment (PLAZA 5.0)

Identifier: 17.2.4
Parent bin: Protein biosynthesis > aminoacyl-tRNA synthetase activities

Genes assigned to this bin (5):
- ECA233G4634
- ECA233G6085
- ECA240G1647
- ECA247G1103
- ECA248G0538
